Kosakonia oryzae Ola 51

Carbohydrate-active enzymes of this genome, by CAZy family (locus or protein name [GenBank protein]).
Taxonomy ID: 497725
Lineage: cellular organisms; Bacteria; Pseudomonadati; Pseudomonadota; Gammaproteobacteria; Enterobacterales; Enterobacteriaceae; Kosakonia
Glycoside Hydrolases (GH) in 74 proteins; GlycosylTransferases (GT) in 55 proteins; Polysaccharide Lyases (PL) in 5 proteins; Carbohydrate Esterases (CE) in 6 proteins; Auxiliary Activitys (AA) in 1 proteins; Carbohydrate-Binding Modules (CBM) in 18 proteins

GH1
  AWR26_07885 [ANI82071.1]
  AWR26_00160 [ANI80632.1]
  AWR26_17200 [ANI83810.1]
  AWR26_04135 [ANI81380.1]
  AWR26_08555 [ANI82201.1]
  AWR26_17195 [ANI83809.1]
  AWR26_04550 [ANI85207.1]
  AWR26_17075 [ANI83786.1]
  AWR26_05395 [ANI81616.1]
GH2
  AWR26_19120 (LacZ) [ANI84156.1]
GH3
  AWR26_08600 [ANI85233.1]
  AWR26_14320 [ANI83272.1]
  AWR26_15405 [ANI83475.1]
GH4
  AWR26_00075 [ANI80620.1]
  AWR26_05155 [ANI81568.1]
  AWR26_06775 [ANI81869.1]
GH8
  AWR26_04385 [ANI81424.1]
  AWR26_01005 [ANI85182.2]
  AWR26_00965 [ANI80779.1]
GH13
  AWR26_13200 [ANI83067.1]
  AWR26_13960 [ANI83207.1]
  AWR26_22470 [ANI84782.1]
  AWR26_00705 (MalS) [ANI80731.1]
GH18+CBM5
  AWR26_19470 [ANI84224.1]
GH18+CBM73
  AWR26_23565 [ANI84982.1]
GH19
  AWR26_07685 [ANI82035.1]
GH20
  AWR26_17710 [ANI83899.1]
GH23
  AWR26_21425 [ANI84591.1]
  AWR26_06635 [ANI81842.1]
  AWR26_03670 [ANI81293.2]
  AWR26_03880 (MltC) [ANI85199.1]
  AWR26_10730 [ANI82604.1]
GH23+CBM50+CBM50
  AWR26_20450 (MltD) [ANI84411.1]
GH24
  AWR26_09645 [ANI82400.1]
  AWR26_06370 [ANI81797.1]
  AWR26_22325 [ANI84753.1]
  AWR26_14490 [ANI83305.2]
GH28
  AWR26_11435 (fragment) [ANI82740.2]
GH31
  AWR26_17050 [ANI83782.1]
  AWR26_00395 [ANI80672.1]
GH32
  AWR26_05750 [ANI81680.1]
  AWR26_04885 [ANI81518.1]
  AWR26_04875 [ANI81516.1]
GH37
  AWR26_01080 (TreF) [ANI80801.1]
  AWR26_10745 (TreA) [ANI82607.1]
GH42
  AWR26_08700 [ANI82228.1]
GH43
  AWR26_20925 [ANI84495.1]
GH53
  AWR26_08695 [ANI82227.1]
GH73
  AWR26_15545 (FlgJ) [ANI83503.1]
  AWR26_05890 (FlgJ) [ANI81707.1]
GH77
  AWR26_01690 (MalQ) [ANI80917.1]
GH88
  AWR26_03390 [ANI81237.1]
GH102
  AWR26_04685 (MltA) [ANI81479.1]
GH103
  AWR26_05475 [ANI81632.1]
GH104
  AWR26_14400 [ANI83288.1]
GH105
  AWR26_10235 [ANI82510.1]
GH127
  AWR26_13490 [ANI83124.1]
GH154
  AWR26_03380 [ANI81235.1]
GH186
  AWR26_15700 (MdoG) [ANI83532.2]
  AWR26_12290 [ANI82896.1]
GHnc
  AWR26_03675 [ANI81294.1]
  AWR26_00100 [ANI80624.1]
  AWR26_19450 [ANI84220.1]
  AWR26_00710 [ANI80732.1]
  AWR26_15455 (YceG) [ANI83485.1]
GT2
  AWR26_00520 [ANI80696.1]
  AWR26_01385 [ANI80859.1]
  AWR26_00945 [ANI80775.1]
  AWR26_15695 [ANI83531.1]
  AWR26_16905 [ANI83758.1]
  AWR26_09050 [ANI82296.1]
  AWR26_12875 [ANI83008.1]
  AWR26_09000 [ANI82286.1]
  AWR26_00995 (BcsA) [ANI80785.1]
  AWR26_04415 [ANI81430.1]
  AWR26_01310 [ANI80844.1]
  AWR26_00585 [ANI80708.1]
  AWR26_08870 [ANI82262.1]
  AWR26_00510 [ANI80694.1]
  AWR26_08890 [ANI82266.1]
  AWR26_00550 [ANI80701.1]
GT2+GT2
  AWR26_09985 [ANI82465.1]
GT2+GT4
  AWR26_09980 [ANI82464.1]
GT4
  AWR26_00525 [ANI80697.1]
  AWR26_09015 [ANI82289.1]
  AWR26_08945 [ANI82276.1]
  AWR26_09010 [ANI82288.1]
  AWR26_00530 [ANI80698.1]
  AWR26_08915 [ANI82271.1]
  AWR26_00595 [ANI80710.1]
  AWR26_09005 [ANI82287.1]
GT5
  AWR26_01650 (GlgA) [ANI80909.1]
GT8
  AWR26_19720 [ANI84271.1]
GT9
  AWR26_00560 [ANI80703.1]
  AWR26_00535 [ANI80699.1]
  AWR26_14755 [ANI83354.1]
  AWR26_00565 [ANI80704.1]
GT17
  AWR26_25755 [QSV12435.1]
GT19
  AWR26_20610 (LpxB) [ANI84437.1]
GT20
  AWR26_10140 [ANI82492.1]
  AWR26_13775 [ANI83176.1]
GT26
  AWR26_24210 [ANI85096.1]
GT28
  AWR26_21025 (MurG) [ANI84513.1]
GT30
  AWR26_00515 [ANI80695.1]
GT35
  AWR26_01655 [ANI80910.1]
  AWR26_01685 [ANI80916.1]
GT51
  AWR26_01780 (MrcA) [ANI80934.1]
  AWR26_06790 [ANI85222.2]
  AWR26_20770 (MrcB) [ANI84468.1]
  AWR26_02540 (MtgA) [ANI81075.1]
GT56
  AWR26_24220 [ANI85098.1]
GT81
  AWR26_09480 [ANI82374.1]
GT83
  AWR26_01325 (ArnT) [ANI80847.1]
GT84+GH189+GH94
  AWR26_13820 [ANI83181.1]
GT119
  AWR26_21030 (FtsW) [ANI84514.1]
  AWR26_17895 (MrdB) [ANI83927.1]
GT120
  AWR26_24215 (WzyE) [ANI85097.1]
GT121
  AWR26_00545 [ANI80700.1]
GTnc
  AWR26_08880 [ANI82264.1]
PL2
  AWR26_18655 [ANI84069.1]
PL5
  AWR26_12900 [ANI83011.1]
PL9
  AWR26_24550 [ANI85152.1]
PL22
  AWR26_04495 [ANI81444.1]
  AWR26_04470 [ANI81440.1]
CE4
  AWR26_16060 [ANI83597.1]
CE4+GH153
  AWR26_16910 (PgaB) [ANI83759.1]
CE8
  AWR26_17355 [ANI83840.1]
  AWR26_03590 [ANI81277.1]
CE9
  AWR26_17735 (NagA) [ANI83903.1]
CE11
  AWR26_20995 (LpxC) [ANI84507.1]
AA10+CBM5
  AWR26_19465 [ANI84223.1]
CBM5+CBM73+GH19
  AWR26_12335 [ANI85266.1]
CBM12
  AWR26_03645 [ANI81288.1]
CBM34+GH13
  AWR26_19540 [ANI84237.1]
CBM48+GH13
  AWR26_01640 [ANI80907.1]
  AWR26_13205 [ANI83068.1]
  AWR26_13195 [ANI83066.1]
CBM50
  AWR26_04220 [ANI81397.1]
  AWR26_04790 (NlpD) [ANI81499.1]
  AWR26_23140 [ANI84903.1]
  AWR26_10340 [ANI82531.2]
CBM73
  AWR26_06110 [ANI81750.1]
  AWR26_06115 [ANI81751.1]
CBMnc+GH13
  AWR26_01635 [ANI80906.1]